# Glyoxylate and dicarboxylate metabolism - Methyloradius palustris
KEGG pathway mpau00630
Organism: Methyloradius palustris (Prokaryotes > Bacteria > Betaproteobacteria > Methyloradius)
The steps and any description are KEGG's general ones. This genome's genes are matched to them by orthology.
Only part of this genome's gene assignments is listed here.
Class: Metabolism > Carbohydrate metabolism

## Reactions
* 2-Phosphoglycolate => Glycolate. 2-Phosphoglycolate + H2O <=> Glycolate + Orthophosphate (R01334, EC 3.1.3.18). Catalysed by phosphoglycolate phosphatase: ZMTM_14470.
* Hydrogen peroxide => Oxygen. 2 Hydrogen peroxide <=> Oxygen + 2 H2O (R00009, EC 1.11.1.6). Catalysed by catalase: katB (ZMTM_20780), ZMTM_25180.
* Glycine => L-Serine. 5,10-Methylenetetrahydrofolate + Glycine + H2O <=> Tetrahydrofolate + L-Serine (R00945, EC 2.1.2.1). Catalysed by glycine hydroxymethyltransferase: glyA1 (ZMTM_16660).
* Glycine => Ammonia. Glycine + Tetrahydrofolate + NAD+ <=> 5,10-Methylenetetrahydrofolate + Ammonia + CO2 + NADH + H+ (R01221, EC 1.4.1.27). Catalysed by dihydrolipoyl dehydrogenase: lpdA (ZMTM_19500); glycine cleavage system H protein: gcvH (ZMTM_02150).
* Acetyl-CoA + Oxaloacetate <=> Citrate. Citrate + CoA <=> Acetyl-CoA + H2O + Oxaloacetate (R00351, EC 2.3.3.1). Catalysed by citrate synthase: ZMTM_00660.
* Citrate <=> cis-Aconitate. Citrate <=> cis-Aconitate + H2O (R01325, EC 4.2.1.3). Catalysed by aconitate hydratase 2 / 2-methylisocitrate dehydratase: ZMTM_09190.
* cis-Aconitate <=> Isocitrate. Isocitrate <=> cis-Aconitate + H2O (R01900, EC 4.2.1.3). Catalysed by aconitate hydratase 2 / 2-methylisocitrate dehydratase: ZMTM_09190.
* Formate <=> CO2. Formate + NAD+ <=> H+ + CO2 + NADH (R00519, EC 1.17.1.9). Catalysed by formate dehydrogenase major subunit: fdsA (ZMTM_10330); formate dehydrogenase iron-sulfur subunit: fdsB (ZMTM_10320); formate dehydrogenase subunit delta: ZMTM_10350; formate dehydrogenase subunit gamma: ZMTM_10310.
* L-Glutamate => L-Glutamine. ATP + L-Glutamate + Ammonia <=> ADP + Orthophosphate + L-Glutamine (R00253, EC 6.3.1.2). Catalysed by glutamine synthetase: ZMTM_08710, ZMTM_12800, ZMTM_12890, ZMTM_13420, glnA (ZMTM_23180).
* Acetate => Acetyl-CoA. ATP + Acetate + CoA <=> AMP + Diphosphate + Acetyl-CoA (R00235, EC 6.2.1.1). Catalysed by acetyl-CoA synthetase: acsA (ZMTM_11170).
* 4-Hydroxy-2-oxoglutarate <=> Pyruvate + Glyoxylate (R00470, EC 4.1.3.42). Catalysed by 2-dehydro-3-deoxyphosphogluconate aldolase / (4S)-4-hydroxy-2-oxoglutarate aldolase: eda (ZMTM_08320).
* N-Formylderivatives => Formate. 10-Formyltetrahydrofolate + H2O <=> Formate + Tetrahydrofolate (R00944, EC 3.5.1.10). Catalysed by formyltetrahydrofolate deformylase: purU (ZMTM_24110).
